Organism: Hymenobacter lapidiphilus. Proteins placed by automatic annotation (unreviewed entries).

Sub-pathway: L-isoleucine from 2-oxobutanoate
Step 4 of 4: branched-chain-amino-acid transaminase (EC 2.6.1.42). Genes: HW554_01710 (A0A7Y7U3Z8)
  L-valine + 2-oxoglutarate = 3-methyl-2-oxobutanoate + L-glutamate [RHEA:24813]
  L-isoleucine + 2-oxoglutarate = (S)-3-methyl-2-oxopentanoate + L-glutamate [RHEA:24801]
  L-leucine + 2-oxoglutarate = 4-methyl-2-oxopentanoate + L-glutamate [RHEA:18321]

Pathway: L-isoleucine biosynthesis (amino-acid biosynthesis) in Hymenobacter lapidiphilus.
